Pathway: Lipoic acid metabolism - Neisseria subflava
KEGG pathway nsf00785
Organism: Neisseria subflava (Prokaryotes > Bacteria > Betaproteobacteria > Neisseria)
Projected from a reference pathway through KEGG orthologs, so not all of it need apply to this organism.
Class: Metabolism > Metabolism of cofactors and vitamins

## Pyruvate oxidation, pyruvate => acetyl-CoA (module M00307, complete in this genome)
1) Pyruvate + Thiamin diphosphate => 2-(alpha-Hydroxyethyl)thiamine diphosphate. Pyruvate + Thiamin diphosphate <=> 2-(alpha-Hydroxyethyl)thiamine diphosphate + CO2 (R00014, EC 1.2.4.1). Catalysed by pyruvate dehydrogenase E1 component: aceE (FAH66_04405).
2) 2-(alpha-Hydroxyethyl)thiamine diphosphate + Enzyme N6-(lipoyl)lysine <=> [Dihydrolipoyllysine-residue acetyltransferase] S-acetyldihydrolipoyllysine + Thiamin diphosphate (R03270, EC 1.2.4.1). Catalysed by pyruvate dehydrogenase E1 component: aceE.
3) [Dihydrolipoyllysine-residue acetyltransferase] S-acetyldihydrolipoyllysine => Acetyl-CoA + Enzyme N6-(dihydrolipoyl)lysine. Acetyl-CoA + Enzyme N6-(dihydrolipoyl)lysine <=> CoA + [Dihydrolipoyllysine-residue acetyltransferase] S-acetyldihydrolipoyllysine (R02569, EC 2.3.1.12). Catalysed by pyruvate dehydrogenase E2 component (dihydrolipoyllysine-residue acetyltransferase): aceF (FAH66_04410).
* Alternative to steps 1-3: Pyruvate => Acetyl-CoA. Pyruvate + CoA + NAD+ <=> Acetyl-CoA + CO2 + NADH + H+ (R00209, EC 1.2.1.104). Catalysed by pyruvate dehydrogenase E1 component: aceE; dihydrolipoyl dehydrogenase: lpdA (FAH66_01245), lpdA (FAH66_04415), FAH66_05530; pyruvate dehydrogenase E2 component (dihydrolipoyllysine-residue acetyltransferase): aceF.
4) Enzyme N6-(dihydrolipoyl)lysine <=> Enzyme N6-(lipoyl)lysine. Enzyme N6-(dihydrolipoyl)lysine + NAD+ <=> Enzyme N6-(lipoyl)lysine + NADH + H+ (R07618, EC 1.8.1.4). Catalysed by dihydrolipoyl dehydrogenase: lpdA, FAH66_05530.

## Lipoic acid biosynthesis, plants and bacteria, octanoyl-ACP => dihydrolipoyl-E2/H (module M00881, complete in this genome)
1) Octanoyl-[acp] => [Lipoyl-carrier protein E2]-N6-octanoyl-L-lysine. Octanoyl-[acp] + Lipoyl-carrier protein E2 <=> [Lipoyl-carrier protein E2]-N6-octanoyl-L-lysine + Acyl-carrier protein (R12427, EC 2.3.1.181). Catalysed by lipoyl(octanoyl) transferase: lipB (FAH66_04505).
2) [Lipoyl-carrier protein E2]-N6-octanoyl-L-lysine => Enzyme N6-(dihydrolipoyl)lysine. [Lipoyl-carrier protein E2]-N6-octanoyl-L-lysine + [Fe-S] cluster scaffold protein carrying a [4Fe-4S]2+ cluster + 2 S-Adenosyl-L-methionine + 2 Reduced [2Fe-2S] ferredoxin + 8 H+ <=> Enzyme N6-(dihydrolipoyl)lysine + [Fe-S] cluster scaffold protein + 2 Hydrogen sulfide + 4 Fe2+ + 2 L-Methionine + 2 5'-Deoxyadenosine + 2 Oxidized [2Fe-2S] ferredoxin (R12423, EC 2.8.1.8). Catalysed by lipoyl synthase: lipA (FAH66_04510).
3) From the substrate of step 1: Octanoyl-[acp] => [Glycine cleavage system H]-N6-octanoyl-L-lysine. Octanoyl-[acp] + Glycine cleavage system H <=> [Glycine cleavage system H]-N6-octanoyl-L-lysine + Acyl-carrier protein (R12428, EC 2.3.1.181). Catalysed by lipoyl(octanoyl) transferase: lipB.
4) [Glycine cleavage system H]-N6-octanoyl-L-lysine => Dihydrolipoylprotein. [Glycine cleavage system H]-N6-octanoyl-L-lysine + [Fe-S] cluster scaffold protein carrying a [4Fe-4S]2+ cluster + 2 S-Adenosyl-L-methionine + 2 Reduced [2Fe-2S] ferredoxin + 8 H+ <=> Dihydrolipoylprotein + [Fe-S] cluster scaffold protein + 2 Hydrogen sulfide + 4 Fe2+ + 2 L-Methionine + 2 5'-Deoxyadenosine + 2 Oxidized [2Fe-2S] ferredoxin (R12424, EC 2.8.1.8). Catalysed by lipoyl synthase: lipA.

## Glycine cleavage system (module M00621, complete in this genome)
1) Glycine + Lipoylprotein <=> [Protein]-S8-aminomethyldihydrolipoyllysine + CO2 (R03425, EC 1.4.4.2). Catalysed by glycine cleavage system P protein (glycine dehydrogenase): gcvP (FAH66_00155).
2) [Protein]-S8-aminomethyldihydrolipoyllysine + Tetrahydrofolate <=> Dihydrolipoylprotein + 5,10-Methylenetetrahydrofolate + Ammonia (R04125, EC 2.1.2.10). Catalysed by glycine cleavage system T protein (aminomethyltransferase): gcvT (FAH66_00135).
3) Dihydrolipoylprotein <=> Lipoylprotein. Dihydrolipoylprotein + NAD+ <=> Lipoylprotein + NADH + H+ (R03815, EC 1.8.1.4). Catalysed by dihydrolipoyl dehydrogenase: lpdA, FAH66_05530.
4) From the substrate of step 2: Glycine + Tetrahydrofolate => Ammonia + 5,10-Methylenetetrahydrofolate. Glycine + Tetrahydrofolate + NAD+ <=> 5,10-Methylenetetrahydrofolate + Ammonia + CO2 + NADH + H+ (R01221, EC 1.4.1.27). Catalysed by glycine cleavage system P protein (glycine dehydrogenase): gcvP; dihydrolipoyl dehydrogenase: lpdA, FAH66_05530; glycine cleavage system T protein (aminomethyltransferase): gcvT; glycine cleavage system H protein: gcvH (FAH66_00145).

## Further reactions
* 2-Oxoglutarate + Thiamin diphosphate => 3-Carboxy-1-hydroxypropyl-ThPP. 2-Oxoglutarate + Thiamin diphosphate <=> 3-Carboxy-1-hydroxypropyl-ThPP + CO2 (R00621, EC 1.2.4.2). Catalysed by 2-oxoglutarate dehydrogenase E1 component: FAH66_01230.
* 3-Carboxy-1-hydroxypropyl-ThPP + Enzyme N6-(lipoyl)lysine <=> [Dihydrolipoyllysine-residue succinyltransferase] S-succinyldihydrolipoyllysine + Thiamin diphosphate (R03316, EC 1.2.4.2). Catalysed by 2-oxoglutarate dehydrogenase E1 component: FAH66_01230.
* [Dihydrolipoyllysine-residue succinyltransferase] S-glutaryldihydrolipoyllysine => Enzyme N6-(dihydrolipoyl)lysine + Glutaryl-CoA. Glutaryl-CoA + Enzyme N6-(dihydrolipoyl)lysine <=> CoA + [Dihydrolipoyllysine-residue succinyltransferase] S-glutaryldihydrolipoyllysine (R02571, EC 2.3.1.61). Catalysed by 2-oxoglutarate dehydrogenase E2 component (dihydrolipoamide succinyltransferase): odhB (FAH66_01235).
* [Dihydrolipoyllysine-residue succinyltransferase] S-succinyldihydrolipoyllysine => Succinyl-CoA + Enzyme N6-(dihydrolipoyl)lysine. Succinyl-CoA + Enzyme N6-(dihydrolipoyl)lysine <=> CoA + [Dihydrolipoyllysine-residue succinyltransferase] S-succinyldihydrolipoyllysine (R02570, EC 2.3.1.61). Catalysed by 2-oxoglutarate dehydrogenase E2 component (dihydrolipoamide succinyltransferase): odhB.

## Modules complete in this genome
* Glycine cleavage system (M00621)
* Pyruvate oxidation, pyruvate => acetyl-CoA (M00307)
* Lipoic acid biosynthesis, plants and bacteria, octanoyl-ACP => dihydrolipoyl-E2/H (M00881)
